Lipoprotein biosynthesis (diacylglyceryl transfer) in Marinobacter algicola DG893

Class: Protein modification. Proteins placed by automatic annotation (unreviewed entries).

Member: phosphatidylglycerol--prolipoprotein diacylglyceryl transferase (EC 2.5.1.145). Genes: lgt (MDG893_10086, A6EUP2), lgt (MDG893_12595, A6F2R9)
  L-cysteinyl-[prolipoprotein] + a 1,2-diacyl-sn-glycero-3-phospho-(1'-sn-glycerol) = an S-1,2-diacyl-sn-glyceryl-L-cysteinyl-[prolipoprotein] + sn-glycerol 1-phosphate + H(+) [RHEA:56712]
